Organism: Salpingoeca rosetta. Proteins placed by automatic annotation (unreviewed entries).

Other members. Genes: PTSG_13009 (F2UQR8)

Pathway: FMN biosynthesis (cofactor biosynthesis) in Salpingoeca rosetta.
